Organism: Metarhizium rileyi. Proteins placed by automatic annotation (unreviewed entries).

Member: very-long-chain (3R)-3-hydroxyacyl-CoA dehydratase (EC 4.2.1.134). Genes: NOR_06850 (A0A166ZP02)
  a very-long-chain (3R)-3-hydroxyacyl-CoA = a very-long-chain (2E)-enoyl-CoA + H2O [RHEA:45812]
Member: very-long-chain 3-oxoacyl-CoA reductase (EC 1.1.1.330). Genes: NOR_06494 (A0A167AEW0)
  a very-long-chain (3R)-3-hydroxyacyl-CoA + NADP(+) = a very-long-chain 3-oxoacyl-CoA + NADPH + H(+) [RHEA:48680]

Pathway: fatty acid biosynthesis (lipid metabolism) in Metarhizium rileyi.
